Propanoate metabolism in Enterobacter cloacae ERR2221194
Subsystem of AGORA2 Enterobacter cloacae ERR2221194, a genome-scale metabolic model of Enterobacter cloacae ERR2221194, version 2.01. It holds 6 reactions and 10 genes.

reaction | equation | compartment | EC | gene rule | PMID
Acetoacetyl Coenzyme A:Acetate Coa-Transferase | Acetoacetate + ATP + CoA → Acetoacetyl-CoA + AMP + Diphosphate | cytosol | 6.2.1.16 | unknown gene and ERR2221194.contigs.RAST.CDS.1954 | -
2-Methylisocitrate Dehydratase | (Z)-but-2-ene-1,2,3-tricarboxylate + H2O ⇌ (2S,3R)-3-hydroxybutane-1,2,3-tricarboxylate | cytosol | 4.2.1.99 | ERR2221194.contigs.RAST.CDS.3838 | -
2-Oxobutanoate formate lyase | 2-Oxobutanoate + CoA → Formate + Propanoyl-CoA | cytosol | 2.3.1.54 | (ERR2221194.contigs.RAST.CDS.279 or ERR2221194.contigs.RAST.CDS.2923 or ERR2221194.contigs.RAST.CDS.682 or ERR2221194.contigs.RAST.CDS.2503) or ERR2221194.contigs.RAST.CDS.279 | -
Phosphate acetyltransferase | phosphate + Propanoyl-CoA → CoA + Propanoyl phosphate | cytosol | 2.3.1.8 | ERR2221194.contigs.RAST.CDS.3587 | -
Propionate kinase | ADP + Propanoyl phosphate ⇌ ATP + Propionate | cytosol | 2.7.2.1 | (ERR2221194.contigs.RAST.CDS.280 or ERR2221194.contigs.RAST.CDS.3586) or ERR2221194.contigs.RAST.CDS.280 | -
Acetate Coenzyme A Ligase (ADP-Forming) | ATP + CoA + Propionate → ADP + phosphate + Propanoyl-CoA | cytosol | 6.2.1.13 | unknown gene and ERR2221194.contigs.RAST.CDS.1584 | -

Genes: ERR2221194.contigs.RAST.CDS.1954, ERR2221194.contigs.RAST.CDS.1584, ERR2221194.contigs.RAST.CDS.3838, ERR2221194.contigs.RAST.CDS.279, ERR2221194.contigs.RAST.CDS.2923, ERR2221194.contigs.RAST.CDS.682, ERR2221194.contigs.RAST.CDS.2503, ERR2221194.contigs.RAST.CDS.280, ERR2221194.contigs.RAST.CDS.3586, ERR2221194.contigs.RAST.CDS.3587